EMBL GEMs Halobacillus kuroshimensis DSM 18393: Starch and sucrose metabolism
Organism: Halobacillus kuroshimensis DSM 18393
3 reactions and 2 genes.
The model file names no subsystems; reactions are grouped by the subsystem or pathway that their identifiers have in BiGG, VMH, KEGG or MetaCyc, so a group may be only a fragment of its pathway.

1. Beta-fructofuranosidase
   H2O + Alpha,alpha'-Trehalose 6-phosphate → D-Fructose + D-Glucose 6-phosphate  (cytosol)
   Genes: WP_027956378.1

2. Maltose 6  phosphate glucosidase, EC 3.2.1.122
   H2O + Maltose 6'-phosphate → D-Glucose 6-phosphate + D-Glucose  (cytosol)
   Genes: WP_027956378.1

3. Alpha glucosidase, EC 3.2.1.20
   H2O + Maltose → 2 D-Glucose  (cytosol)
   Genes: WP_027953325.1

Genes: WP_027956378.1, WP_027953325.1